7,8-dihydroneopterin triphosphate biosynthesis in Azonexus fungiphilus

Class: Cofactor biosynthesis. Proteins placed by automatic annotation (unreviewed entries).

Sub-pathway: 7,8-dihydroneopterin triphosphate from GTP
Step 1 of 1: GTP cyclohydrolase I (EC 3.5.4.16). Genes: folE2 (DFR40_1229, A0A495WF01)
  GTP + H2O = 7,8-dihydroneopterin 3'-triphosphate + formate + H(+) [RHEA:17473]
